Pathway: Glyoxylate and dicarboxylate metabolism - Rickettsia parkeri
KEGG pathway rpp00630
Organism: Rickettsia parkeri (Prokaryotes > Bacteria > Alphaproteobacteria > Rickettsia)
Projected from a reference pathway through KEGG orthologs, so not all of it need apply to this organism.
Class: Metabolism > Carbohydrate metabolism

Glyoxylate cycle (module M00012, partly present):
1) Acetyl-CoA + Oxaloacetate <=> Citrate. Citrate + CoA <=> Acetyl-CoA + H2O + Oxaloacetate (R00351, EC 2.3.3.1). Catalysed by citrate synthase: gltA (MC1_07210).
2) Citrate <=> cis-Aconitate. Citrate <=> cis-Aconitate + H2O (R01325, EC 4.2.1.3). Catalysed by aconitate hydratase A / 2-methylisocitrate dehydratase: MC1_06800.
3) cis-Aconitate <=> Isocitrate. Isocitrate <=> cis-Aconitate + H2O (R01900, EC 4.2.1.3). Catalysed by aconitate hydratase A / 2-methylisocitrate dehydratase: MC1_06800.
4) Isocitrate => Glyoxylate. Reaction R00479. No gene is listed for this step.
5) Acetyl-CoA + Glyoxylate => (S)-Malate. Reaction R00472 or R00473 then R10612. No gene is listed for this step.
6) (S)-Malate <=> Oxaloacetate. (S)-Malate + NAD+ <=> Oxaloacetate + NADH + H+ (R00342, EC 1.1.1.37). Catalysed by malate dehydrogenase: MC1_02935.

Further reactions:
Acetyl-CoA => Acetoacetyl-CoA. 2 Acetyl-CoA <=> CoA + Acetoacetyl-CoA (R00238, EC 2.3.1.9). Catalysed by acetyl-CoA C-acetyltransferase: MC1_06330.
Acetoacetyl-CoA => (R)-3-Hydroxybutanoyl-CoA. (R)-3-Hydroxybutanoyl-CoA + NADP+ <=> Acetoacetyl-CoA + NADPH + H+ (R01977, EC 1.1.1.36). Catalysed by acetoacetyl-CoA reductase: MC1_00340.
Propanoyl-CoA => (S)-Methylmalonyl-CoA. ATP + Propanoyl-CoA + HCO3- <=> ADP + Orthophosphate + (S)-Methylmalonyl-CoA (R01859, EC 6.4.1.3). Catalysed by propionyl-CoA carboxylase alpha subunit: MC1_05340; propionyl-CoA carboxylase beta subunit: MC1_05345.
Glycine => L-Serine. 5,10-Methylenetetrahydrofolate + Glycine + H2O <=> Tetrahydrofolate + L-Serine (R00945, EC 2.1.2.1). Catalysed by glycine hydroxymethyltransferase: glyA (MC1_06390).
Glycine => Ammonia. Glycine + Tetrahydrofolate + NAD+ <=> 5,10-Methylenetetrahydrofolate + Ammonia + CO2 + NADH + H+ (R01221, EC 1.4.1.27). Catalysed by dihydrolipoyl dehydrogenase: MC1_04350, MC1_06830.
L-Glutamate => L-Glutamine. ATP + L-Glutamate + Ammonia <=> ADP + Orthophosphate + L-Glutamine (R00253, EC 6.3.1.2). Catalysed by glutamine synthetase: MC1_03755.
